A KEGG organism pathway
Organism: Tritonibacter mobilis (Prokaryotes > Bacteria > Alphaproteobacteria > Tritonibacter)
Derived from the reference map by orthology, which does not show that the pathway is active here.

[Reaction sequence 1]
1) L-Histidine => Urocanate. L-Histidine <=> Urocanate + Ammonia (R01168, EC 4.3.1.3). Catalysed by histidine ammonia-lyase: K529_015300.
2) Urocanate => 4-Imidazolone-5-propanoate. 4-Imidazolone-5-propanoate <=> Urocanate + H2O (R02914, EC 4.2.1.49). Catalysed by urocanate hydratase: K529_015310.
3) 4-Imidazolone-5-propanoate => N-Formimino-L-glutamate. 4-Imidazolone-5-propanoate + H2O <=> N-Formimino-L-glutamate (R02288, EC 3.5.2.7). Catalysed by imidazolonepropionase: K529_015295.
4) N-Formimino-L-glutamate => N-Formyl-L-glutamate. N-Formimino-L-glutamate + H2O <=> N-Formyl-L-glutamate + Ammonia (R02286, EC 3.5.3.13). Catalysed by formimidoylglutamate deiminase: K529_015290.
5) N-Formyl-L-glutamate => L-Glutamate. N-Formyl-L-glutamate + H2O <=> Formate + L-Glutamate (R00525, EC 3.5.1.68). Catalysed by N-formylglutamate deformylase: K529_015305.

[Reaction sequence 2 (genes listed for only part of it)]
1) 5-Phospho-alpha-D-ribose 1-diphosphate <=> 1-(5-Phospho-D-ribosyl)-ATP. 1-(5-Phospho-D-ribosyl)-ATP + Diphosphate <=> ATP + 5-Phospho-alpha-D-ribose 1-diphosphate (R01071, EC 2.4.2.17). Catalysed by ATP phosphoribosyltransferase: K529_011035; ATP phosphoribosyltransferase regulatory subunit: K529_011040.
2) 1-(5-Phospho-D-ribosyl)-ATP => Phosphoribosyl-AMP. 1-(5-Phospho-D-ribosyl)-ATP + H2O <=> Phosphoribosyl-AMP + Diphosphate (R04035, EC 3.6.1.31). Catalysed by phosphoribosyl-ATP pyrophosphohydrolase: K529_003630.
3) Phosphoribosyl-AMP => 5-(5-Phospho-D-ribosylaminoformimino)-1-(5-phosphoribosyl)-imidazole-4-carboxamide. Phosphoribosyl-AMP + H2O <=> 5-(5-Phospho-D-ribosylaminoformimino)-1-(5-phosphoribosyl)-imidazole-4-carboxamide (R04037, EC 3.5.4.19). Catalysed by phosphoribosyl-AMP cyclohydrolase: K529_006595.
4) 5-(5-Phospho-D-ribosylaminoformimino)-1-(5-phosphoribosyl)-imidazole-4-carboxamide <=> N-(5'-Phospho-D-1'-ribulosylformimino)-5-amino-1-(5''-phospho-D-ribosyl)-4-imidazolecarboxamide (R04640, EC 5.3.1.16). Catalysed by phosphoribosylformimino-5-aminoimidazole carboxamide ribotide isomerase: K529_003650, K529_008120.
5) N-(5'-Phospho-D-1'-ribulosylformimino)-5-amino-1-(5''-phospho-D-ribosyl)-4-imidazolecarboxamide => D-erythro-1-(Imidazol-4-yl)glycerol 3-phosphate. N-(5'-Phospho-D-1'-ribulosylformimino)-5-amino-1-(5''-phospho-D-ribosyl)-4-imidazolecarboxamide + L-Glutamine <=> D-erythro-1-(Imidazol-4-yl)glycerol 3-phosphate + 1-(5'-Phosphoribosyl)-5-amino-4-imidazolecarboxamide + L-Glutamate (R04558, EC 4.3.2.10). Catalysed by imidazole glycerol-phosphate synthase subunit HisF: K529_003635; imidazole glycerol-phosphate synthase subunit HisH: K529_003675.
6) D-erythro-1-(Imidazol-4-yl)glycerol 3-phosphate => 3-(Imidazol-4-yl)-2-oxopropyl phosphate. D-erythro-1-(Imidazol-4-yl)glycerol 3-phosphate <=> 3-(Imidazol-4-yl)-2-oxopropyl phosphate + H2O (R03457, EC 4.2.1.19). Catalysed by imidazoleglycerol-phosphate dehydratase: K529_003690.
7) 3-(Imidazol-4-yl)-2-oxopropyl phosphate <=> L-Histidinol phosphate. L-Histidinol phosphate + 2-Oxoglutarate <=> 3-(Imidazol-4-yl)-2-oxopropyl phosphate + L-Glutamate (R03243, EC 2.6.1.9). Catalysed by histidinol-phosphate aminotransferase: K529_003375, K529_004165.
8) L-Histidinol phosphate => L-Histidinol. Reaction R03013. No gene is listed for this step.
9) L-Histidinol => L-Histidinal. L-Histidinol + NAD+ <=> L-Histidinal + NADH + H+ (R03012, EC 1.1.1.23). Catalysed by histidinol dehydrogenase: K529_017315.
10) L-Histidinal => L-Histidine. L-Histidinal + H2O + NAD+ <=> L-Histidine + NADH + H+ (R01163, EC 1.1.1.23). Catalysed by histidinol dehydrogenase: K529_017315.

[Further reactions]
L-Glutamate + L-Cysteine => gamma-L-Glutamyl-L-cysteine. ATP + L-Glutamate + L-Cysteine <=> ADP + Orthophosphate + gamma-L-Glutamyl-L-cysteine (R00894, EC 6.3.2.2). Catalysed by glutamate---cysteine ligase: K529_020370.
Imidazole-4-acetaldehyde => Imidazole-4-acetate. Imidazole-4-acetaldehyde + NAD+ + H2O <=> Imidazole-4-acetate + NADH + H+ (R04065, EC 1.2.1.3). Catalysed by aldehyde dehydrogenase (NAD+): K529_000435, K529_000550, K529_009330, K529_019960.

This pathway is Histidine metabolism - Tritonibacter mobilis.
KEGG pathway rmb00340
Class: Metabolism > Amino acid metabolism

[Modules complete in this genome]
Histidine degradation, histidine => N-formiminoglutamate => glutamate (M00045)
